A KEGG organism pathway
Organism: Paenarthrobacter ureafaciens (Prokaryotes > Bacteria > Actinomycetota > Paenarthrobacter)
Derived from the reference map by orthology, which does not show that the pathway is active here.

Reaction sequence 1
1. D-Glucose 1-phosphate => dTDP-glucose. dTTP + D-Glucose 1-phosphate <=> Diphosphate + dTDP-glucose (R02328, EC 2.7.7.24). Catalysed by glucose-1-phosphate thymidylyltransferase: rfbA (FV140_10955).
2. dTDP-glucose => dTDP-4-oxo-6-deoxy-D-glucose. dTDP-glucose <=> dTDP-4-oxo-6-deoxy-D-glucose + H2O (R06513, EC 4.2.1.46). Catalysed by dTDP-glucose 4,6-dehydratase: rfbB (FV140_10950).
3. dTDP-4-oxo-6-deoxy-D-glucose <=> dTDP-4-dehydro-beta-L-rhamnose (R06514, EC 5.1.3.13). Catalysed by dTDP-4-dehydrorhamnose 3,5-epimerase/reductase: FV140_10945.
4. dTDP-4-dehydro-beta-L-rhamnose => dTDP-L-rhamnose. dTDP-L-rhamnose + NADP+ <=> dTDP-4-dehydro-beta-L-rhamnose + NADPH + H+ (R02777, EC 1.1.1.133). Catalysed by dTDP-4-dehydrorhamnose 3,5-epimerase/reductase: FV140_10945.

Reaction sequence 2 (genes listed for only part of it)
1. Sedoheptulose 7-phosphate <=> D-glycero-beta-D-manno-Heptose 7-phosphate (R05645, EC 5.3.1.28). Catalysed by D-sedoheptulose 7-phosphate isomerase: FV140_00455, FV140_05650.
2. D-glycero-beta-D-manno-Heptose 7-phosphate => D-glycero-beta-D-manno-Heptose 1,7-bisphosphate. ATP + D-glycero-beta-D-manno-Heptose 7-phosphate <=> ADP + D-glycero-beta-D-manno-Heptose 1,7-bisphosphate (R05646, EC 2.7.1.167). Catalysed by D-beta-D-heptose 7-phosphate kinase / D-beta-D-heptose 1-phosphate adenosyltransferase: rfaE2 (FV140_00460), rfaE2 (FV140_00475).
3. D-glycero-beta-D-manno-Heptose 1,7-bisphosphate => D-glycero-beta-D-manno-Heptose 1-phosphate. D-glycero-beta-D-manno-Heptose 1,7-bisphosphate + H2O <=> D-glycero-beta-D-manno-Heptose 1-phosphate + Orthophosphate (R05647, EC 3.1.3.82). Catalysed by D-glycero-D-manno-heptose 1,7-bisphosphate phosphatase: FV140_00435.
4. D-glycero-beta-D-manno-Heptose 1-phosphate => ADP-D-glycero-beta-D-manno-heptose. ATP + D-glycero-beta-D-manno-Heptose 1-phosphate <=> Diphosphate + ADP-D-glycero-beta-D-manno-heptose (R05644, EC 2.7.7.70). Catalysed by D-beta-D-heptose 7-phosphate kinase / D-beta-D-heptose 1-phosphate adenosyltransferase: rfaE2.
5. ADP-D-glycero-beta-D-manno-heptose => ADP-L-glycero-beta-D-manno-heptose. Reaction R05176. No gene is listed for this step.

Reaction sequence 3 (genes listed for only part of it)
1. Sedoheptulose 7-phosphate <=> D-glycero-alpha-D-manno-Heptose 7-phosphate (R09769, EC 5.3.1.28). Catalysed by D-sedoheptulose 7-phosphate isomerase: FV140_00455, FV140_05650.
2. D-glycero-alpha-D-manno-Heptose 7-phosphate => D-glycero-alpha-D-manno-Heptose 1,7-bisphosphate. Reaction R09770. No gene is listed for this step.
3. D-glycero-alpha-D-manno-Heptose 1,7-bisphosphate => D-glycero-alpha-D-manno-Heptose 1-phosphate. D-glycero-alpha-D-manno-Heptose 1,7-bisphosphate + H2O <=> D-glycero-alpha-D-manno-Heptose 1-phosphate + Orthophosphate (R09771, EC 3.1.3.83). Catalysed by D-glycero-D-manno-heptose 1,7-bisphosphate phosphatase: FV140_00435.
4. D-glycero-alpha-D-manno-Heptose 1-phosphate => GDP-D-glycero-alpha-D-manno-heptose. Reaction R09772. No gene is listed for this step.

Further reactions
- UDP-2-acetamido-3-amino-2,3-dideoxy-alpha-D-glucuronate => UDP-2,3-diacetamido-2,3-dideoxy-alpha-D-glucuronate. Acetyl-CoA + UDP-2-acetamido-3-amino-2,3-dideoxy-alpha-D-glucuronate <=> CoA + UDP-2,3-diacetamido-2,3-dideoxy-alpha-D-glucuronate (R10100, EC 2.3.1.201). Catalysed by UDP-2-acetamido-3-amino-2,3-dideoxy-glucuronate N-acetyltransferase: FV140_14730.
- UDP-N-acetyl-alpha-D-glucosamine <=> UDP-N-acetyl-D-mannosamine (R00420, EC 5.1.3.14). Catalysed by UDP-N-acetylglucosamine 2-epimerase (non-hydrolysing): FV140_16920.
- D-Mannose 1-phosphate <=> GDP-mannose. GTP + D-Mannose 1-phosphate <=> Diphosphate + GDP-mannose (R00885, EC 2.7.7.13). Catalysed by mannose-1-phosphate guanylyltransferase: FV140_06265.
- D-Glucose 1-phosphate <=> UDP-glucose. UTP + D-Glucose 1-phosphate <=> Diphosphate + UDP-glucose (R00289, EC 2.7.7.9). Catalysed by UTP--glucose-1-phosphate uridylyltransferase: galU (FV140_15620).
- N-Acetyl-alpha-D-glucosamine 1-phosphate => UDP-N-acetyl-alpha-D-glucosamine. UTP + N-Acetyl-alpha-D-glucosamine 1-phosphate <=> Diphosphate + UDP-N-acetyl-alpha-D-glucosamine (R00416, EC 2.7.7.23). Catalysed by bifunctional UDP-N-acetylglucosamine pyrophosphorylase / glucosamine-1-phosphate N-acetyltransferase: glmU (FV140_06690).

The pathway described above: O-Antigen nucleotide sugar biosynthesis - Paenarthrobacter ureafaciens
KEGG pathway pue00541
Class: Metabolism > Glycan biosynthesis and metabolism

Modules complete in this genome
- dTDP-L-Rha biosynthesis, Glc-1P => dTDP-L-Rha (M00793)
